(R)-mevalonate biosynthesis in Emiliania huxleyi CCMP1516

Class: Metabolic intermediate biosynthesis. Proteins placed by automatic annotation (unreviewed entries).

Sub-pathway: (R)-mevalonate from acetyl-CoA
Step 2 of 3: hydroxymethylglutaryl-CoA synthase (EC 2.3.3.10). Genes: EMIHUDRAFT_448559 (A0A0D3I7R5), EMIHUDRAFT_415195 (A0A0D3KBR2)
  acetoacetyl-CoA + acetyl-CoA + H2O = (3S)-3-hydroxy-3-methylglutaryl-CoA + CoA + H(+) [RHEA:10188]
Step 3 of 3: hydroxymethylglutaryl-CoA reductase (NADPH) (EC 1.1.1.34). Genes: EMIHUDRAFT_438210 (A0A0D3IBY7), EMIHUDRAFT_444446 (A0A0D3JDC6)
  (R)-mevalonate + 2 NADP(+) + CoA = (3S)-3-hydroxy-3-methylglutaryl-CoA + 2 NADPH + 2 H(+) [RHEA:15989]
